MapMan bin: Solute transport > carrier-mediated transport > DMT superfamily > nucleobase cation transporter (UPS)
Species: Zoysia japonica ssp. nagirizaki
Database: MapMan bin assignment (PLAZA 5.0)
Identifier: 24.2.1.2
Parent bin: Solute transport > carrier-mediated transport > DMT superfamily

Genes assigned to this bin (7):
- Zjn_sc00051.1.g00440.1.am.mk
- Zjn_sc00055.1.g01550.1.am.mk
- Zjn_sc00055.1.g01520.1.sm.mkhc
- Zjn_sc00038.1.g00580.1.am.mk
- Zjn_sc00038.1.g00500.1.am.mkhc
- Zjn_sc00038.1.g00300.1.am.mkhc
- Zjn_sc00038.1.g00320.1.am.mk
